A KEGG organism pathway
Organism: Corynebacterium accolens (Prokaryotes > Bacteria > Actinomycetota > Corynebacterium)
Genes are placed on KEGG's reference pathway by orthology. The organism may not use every step.

## Reaction sequence 1
1. Acetyl-CoA <=> Acetyl phosphate. Acetyl-CoA + Orthophosphate <=> CoA + Acetyl phosphate (R00230, EC 2.3.1.8). Catalysed by phosphate acetyltransferase: pta (CACC_10500).
2. Acetyl phosphate <=> Acetate. ATP + Acetate <=> ADP + Acetyl phosphate (R00315, EC 2.7.2.1). Catalysed by acetate kinase: ackA (CACC_10495).

## Further reactions
- L-Alanine <=> Pyruvate. L-Alanine + NAD+ + H2O <=> Pyruvate + Ammonia + NADH + H+ (R00396, EC 1.4.1.1). Catalysed by alanine dehydrogenase: ald (CACC_09400).

The pathway described above: Taurine and hypotaurine metabolism - Corynebacterium accolens
KEGG pathway cacc00430
Class: Metabolism > Metabolism of other amino acids

## Modules complete in this genome
- Phosphate acetyltransferase-acetate kinase pathway, acetyl-CoA => acetate (M00579)
